Hydrolases: acting on ether bonds (EC 3.3) in the metabolic network rhea_MYCBO of Mycobacterium bovis (strain ATCC BAA-935 / AF2122/97)

- lysoplasmalogenase: a 1-O-(1Z-alkenyl)-sn-glycero-3-phosphoethanolamine + H2O <=> sn-glycero-3-phosphoethanolamine + a 2,3-saturated aldehyde [generic compartment 1]. Genes: BQ2027_MB1436. EC 3.3.2.2
- lysoplasmalogenase: a 1-O-(1Z-alkenyl)-sn-glycero-3-phosphocholine + H2O <=> a 2,3-saturated aldehyde + sn-glycerol 3-phosphocholine [generic compartment 1]. Genes: BQ2027_MB1436. EC 3.3.2.2
